Pathway: Thiamine metabolism - Actinoplanes sichuanensis
KEGG pathway asic00730
Organism: Actinoplanes sichuanensis (Prokaryotes > Bacteria > Actinomycetota > Actinoplanes)
Derived from the reference map by orthology, which does not show that the pathway is active here.
Class: Metabolism > Metabolism of cofactors and vitamins

[Thiamine biosynthesis, prokaryotes, AIR (+ DXP/tyrosine) => TMP/TPP (module M00127, partly present)]
1. Sulfur-carrier protein => Adenylyl-[sulfur-carrier protein]. Reaction R07459. No gene is listed for this step.
2. Adenylyl-[sulfur-carrier protein] => Thiocarboxy-[sulfur-carrier protein]. Reaction R07461. No gene is listed for this step.
3. New starting compound: L-Tyrosine => Iminoglycine. L-Tyrosine + S-Adenosyl-L-methionine + Reduced acceptor <=> Iminoglycine + 4-Cresol + 5'-Deoxyadenosine + L-Methionine + Acceptor (R10246, EC 4.1.99.19). Catalysed by 2-iminoacetate synthase: hydG (Q0Z83_043080).
4. 1-Deoxy-D-xylulose 5-phosphate + Iminoglycine + Thiocarboxy-[sulfur-carrier protein] => 2-[(2R,5Z)-2-Carboxy-4-methylthiazol-5(2H)-ylidene]ethyl phosphate. 1-Deoxy-D-xylulose 5-phosphate + Iminoglycine + Thiocarboxy-[sulfur-carrier protein] <=> 2-[(2R,5Z)-2-Carboxy-4-methylthiazol-5(2H)-ylidene]ethyl phosphate + Sulfur-carrier protein + 2 H2O (R10247, EC 2.8.1.10). Catalysed by thiazole synthase: Q0Z83_081590.
5. 2-[(2R,5Z)-2-Carboxy-4-methylthiazol-5(2H)-ylidene]ethyl phosphate => 2-(2-Carboxy-4-methylthiazol-5-yl)ethyl phosphate. Reaction R09977. No gene is listed for this step.
6. New starting compound: Aminoimidazole ribotide => 4-Amino-2-methyl-5-(phosphooxymethyl)pyrimidine. Aminoimidazole ribotide + S-Adenosyl-L-methionine <=> 4-Amino-2-methyl-5-(phosphooxymethyl)pyrimidine + 5'-Deoxyadenosine + L-Methionine + Formate + CO (R03472, EC 4.1.99.17). Catalysed by phosphomethylpyrimidine synthase: thiC (Q0Z83_081560).
7. 4-Amino-2-methyl-5-(phosphooxymethyl)pyrimidine => 4-Amino-5-hydroxymethyl-2-methylpyrimidine diphosphate. ATP + 4-Amino-2-methyl-5-(phosphooxymethyl)pyrimidine <=> ADP + 4-Amino-5-hydroxymethyl-2-methylpyrimidine diphosphate (R04509, EC 2.7.4.7). Catalysed by hydroxymethylpyrimidine/phosphomethylpyrimidine kinase: thiD (Q0Z83_081570).
8. 4-Amino-5-hydroxymethyl-2-methylpyrimidine diphosphate + 2-(2-Carboxy-4-methylthiazol-5-yl)ethyl phosphate => Thiamin monophosphate. 4-Amino-5-hydroxymethyl-2-methylpyrimidine diphosphate + 2-(2-Carboxy-4-methylthiazol-5-yl)ethyl phosphate <=> Thiamin monophosphate + Diphosphate + CO2 (R10712, EC 2.5.1.3). Catalysed by thiamine-phosphate pyrophosphorylase: Q0Z83_081580, thiE (Q0Z83_081620).
9. Thiamin monophosphate => Thiamin diphosphate. ATP + Thiamin monophosphate <=> ADP + Thiamin diphosphate (R00617, EC 2.7.4.16). Catalysed by thiamine-monophosphate kinase: Q0Z83_099320.

[Thiamine salvage pathway, HMP/HET => TMP (module M00899, partly present)]
1. 5-(2-Hydroxyethyl)-4-methylthiazole => 4-Methyl-5-(2-phosphooxyethyl)thiazole. Reaction R04448. No gene is listed for this step.
2. New starting compound: 4-Amino-5-hydroxymethyl-2-methylpyrimidine => 4-Amino-2-methyl-5-(phosphooxymethyl)pyrimidine. ATP + 4-Amino-5-hydroxymethyl-2-methylpyrimidine <=> ADP + 4-Amino-2-methyl-5-(phosphooxymethyl)pyrimidine (R03471, EC 2.7.1.49). Catalysed by hydroxymethylpyrimidine/phosphomethylpyrimidine kinase: thiD.
3. 4-Amino-2-methyl-5-(phosphooxymethyl)pyrimidine => 4-Amino-5-hydroxymethyl-2-methylpyrimidine diphosphate. Reaction R04509 (thiD), as in step 7 of module M00127.
4. 4-Amino-5-hydroxymethyl-2-methylpyrimidine diphosphate + 4-Methyl-5-(2-phosphooxyethyl)thiazole => Thiamin monophosphate. 4-Amino-5-hydroxymethyl-2-methylpyrimidine diphosphate + 4-Methyl-5-(2-phosphooxyethyl)thiazole <=> Diphosphate + Thiamin monophosphate (R03223, EC 2.5.1.3). Catalysed by thiamine-phosphate pyrophosphorylase: Q0Z83_081580, thiE.

[Further reactions]
- Glycine => Iminoglycine. Glycine + Oxygen <=> Iminoglycine + Hydrogen peroxide (R07463, EC 1.4.3.19). Catalysed by glycine oxidase: thiO (Q0Z83_081610).
- Thiamin monophosphate => Thiamine. Thiamin monophosphate + H2O <=> Thiamine + Orthophosphate (R02135, EC 3.1.3.1, 3.1.3.100). Catalysed by alkaline phosphatase: Q0Z83_001800; ribosome biogenesis GTPase / thiamine phosphate phosphatase: rsgA_2 (Q0Z83_096890), rsgA_1 (Q0Z83_071050).
- Thiamin diphosphate => Thiamin monophosphate. Thiamin diphosphate + H2O <=> Thiamin monophosphate + Orthophosphate (R00615, EC 3.6.1.-). Catalysed by ribosome biogenesis GTPase / thiamine phosphate phosphatase: rsgA_2, rsgA_1.
- Thiamin diphosphate => Thiamin triphosphate. Thiamin diphosphate + ADP <=> Thiamin triphosphate + AMP (R11319, EC 2.7.4.3). Catalysed by adenylate kinase: Q0Z83_108800, Q0Z83_081750.
- D-Glyceraldehyde 3-phosphate + Pyruvate => 1-Deoxy-D-xylulose 5-phosphate. Pyruvate + D-Glyceraldehyde 3-phosphate <=> 1-Deoxy-D-xylulose 5-phosphate + CO2 (R05636, EC 2.2.1.7). Catalysed by 1-deoxy-D-xylulose-5-phosphate synthase: dxs (Q0Z83_101610).
- [Enzyme]-cysteine + L-Cysteine => [Enzyme]-S-sulfanylcysteine. [Enzyme]-cysteine + L-Cysteine <=> [Enzyme]-S-sulfanylcysteine + L-Alanine (R07460, EC 2.8.1.7). Catalysed by cysteine desulfurase: Q0Z83_098490, Q0Z83_073260.
